Pathway: Pantothenate and CoA biosynthesis - Gemmatimonas aurantiaca
KEGG pathway gau00770
Organism: Gemmatimonas aurantiaca (Prokaryotes > Bacteria > Gemmatimonadota > Gemmatimonas)
Genes are placed on KEGG's reference pathway by orthology. The organism may not use every step.
Class: Metabolism > Metabolism of cofactors and vitamins

[Coenzyme A biosynthesis, pantothenate => CoA (module M00120, complete in this genome)]
1) Pantothenate => D-4'-Phosphopantothenate. ATP + Pantothenate <=> ADP + D-4'-Phosphopantothenate (R03018, EC 2.7.1.33). Catalysed by type I pantothenate kinase: coaA (GAU_1747); type II pantothenate kinase: GAU_3146.
2) D-4'-Phosphopantothenate => (R)-4'-Phosphopantothenoyl-L-cysteine. CTP + D-4'-Phosphopantothenate + L-Cysteine <=> CMP + Diphosphate + (R)-4'-Phosphopantothenoyl-L-cysteine (R04231, EC 6.3.2.5). Catalysed by phosphopantothenoylcysteine decarboxylase / phosphopantothenate---cysteine ligase: coaBC (GAU_2195).
3) (R)-4'-Phosphopantothenoyl-L-cysteine => Pantetheine 4'-phosphate. (R)-4'-Phosphopantothenoyl-L-cysteine <=> Pantetheine 4'-phosphate + CO2 (R03269, EC 4.1.1.36). Catalysed by phosphopantothenoylcysteine decarboxylase / phosphopantothenate---cysteine ligase: coaBC.
4) Pantetheine 4'-phosphate <=> Dephospho-CoA. ATP + Pantetheine 4'-phosphate <=> Diphosphate + Dephospho-CoA (R03035, EC 2.7.7.3). Catalysed by pantetheine-phosphate adenylyltransferase: coaD (GAU_1887).
5) Dephospho-CoA => CoA. ATP + Dephospho-CoA <=> ADP + CoA (R00130, EC 2.7.1.24). Catalysed by dephospho-CoA kinase: coaE (GAU_0765).

[Further reactions]
2-Dehydropantoate <=> (R)-Pantoate. (R)-Pantoate + NADP+ <=> 2-Dehydropantoate + NADPH + H+ (R02472, EC 1.1.1.169). Catalysed by 2-dehydropantoate 2-reductase: GAU_0116, GAU_0251.
L-Valine <=> 3-Methyl-2-oxobutanoic acid. L-Valine + 2-Oxoglutarate <=> 3-Methyl-2-oxobutanoic acid + L-Glutamate (R01214, EC 2.6.1.42). Catalysed by branched-chain amino acid aminotransferase: ilvE (GAU_3738).
3-Aminopropanal => beta-Alanine. 3-Aminopropanal + NAD+ + H2O <=> beta-Alanine + NADH + H+ (R00904, EC 1.2.1.3). Catalysed by aldehyde dehydrogenase (NAD+): GAU_2061, GAU_3382.
Pantetheine 4'-phosphate <=> Dephospho-CoA. Dephospho-CoA + H2O <=> Pantetheine 4'-phosphate + AMP (R03036, EC 3.6.1.9). Catalysed by nucleoside triphosphate diphosphatase: mazG (GAU_1448).
CoA + Apo-[acyl-carrier protein] => Acyl-carrier protein + Adenosine 3',5'-bisphosphate. CoA + Apo-[acyl-carrier protein] <=> Adenosine 3',5'-bisphosphate + Acyl-carrier protein (R01625, EC 2.7.8.-). Catalysed by 4'-phosphopantetheinyl transferase: GAU_3228.
(R)-2,3-Dihydroxy-3-methylbutanoate => 3-Methyl-2-oxobutanoic acid. (R)-2,3-Dihydroxy-3-methylbutanoate <=> 3-Methyl-2-oxobutanoic acid + H2O (R04441, EC 4.2.1.9). Catalysed by dihydroxy-acid dehydratase: ilvD (GAU_3189), ilvD (GAU_1349).
3-Ureidopropionate => beta-Alanine. 3-Ureidopropionate + H2O <=> beta-Alanine + CO2 + Ammonia (R00905, EC 3.5.1.6). Catalysed by beta-ureidopropionase / N-carbamoyl-L-amino-acid hydrolase: GAU_3178.
Pantetheine => Pantetheine 4'-phosphate. ATP + Pantetheine <=> ADP + Pantetheine 4'-phosphate (R02971, EC 2.7.1.33). Catalysed by type I pantothenate kinase: coaA; type II pantothenate kinase: GAU_3146.
N-((R)-Pantothenoyl)-L-cysteine => (R)-4'-Phosphopantothenoyl-L-cysteine. ATP + N-((R)-Pantothenoyl)-L-cysteine <=> ADP + (R)-4'-Phosphopantothenoyl-L-cysteine (R04391, EC 2.7.1.33). Catalysed by type I pantothenate kinase: coaA; type II pantothenate kinase: GAU_3146.

[Modules complete in this genome]
Coenzyme A biosynthesis, pantothenate => CoA (M00120)
